A KEGG organism pathway
Organism: Gossypium arboreum (tree cotton) (Eukaryotes > Plants > Eudicots > Mallow family)
Genes are placed on KEGG's reference pathway by orthology. The organism may not use every step.

[Genes]
* 108474167: heptahelical transmembrane protein 4-like [K07297]
* 108481931: heptahelical transmembrane protein 1-like [K07297]
* 108467215: solute carrier family 40 member 2-like [K14685]

Name of this pathway: Hormone signaling - Gossypium arboreum (tree cotton)
KEGG pathway gab04081
Class: Environmental Information Processing > Signaling molecules and interaction
